7-cyano-7-deazaguanine biosynthesis in Malaciobacter pacificus

Class: Purine metabolism. Proteins placed by automatic annotation (unreviewed entries).

Member: 6-carboxytetrahydropterin synthase (EC 4.1.2.50). Genes: queD (APAC_0322, A0A5C2H9E3)
  7,8-dihydroneopterin 3'-triphosphate + H2O = 6-carboxy-5,6,7,8-tetrahydropterin + triphosphate + acetaldehyde + 2 H(+) [RHEA:27966]
Member: 7-carboxy-7-deazaguanine synthase (EC 4.3.99.3). Genes: queE (APAC_0321, A0A5C2H3Z1)
  6-carboxy-5,6,7,8-tetrahydropterin + H(+) = 7-carboxy-7-carbaguanine + NH4(+) [RHEA:27974]
Member: 7-cyano-7-deazaguanine synthase (EC 6.3.4.20). Genes: queC (APAC_0323, A0A5C2H7M9)
  7-carboxy-7-carbaguanine + NH4(+) + 2 ATP = 7-cyano-7-carbaguanine + 2 AMP + 2 diphosphate + 2 H(+) [RHEA:27982]
